7,8-dihydroneopterin triphosphate biosynthesis in Zobellella taiwanensis

Class: Cofactor biosynthesis. Proteins placed by automatic annotation (unreviewed entries).

Sub-pathway: 7,8-dihydroneopterin triphosphate from GTP
Step 1 of 1: GTP cyclohydrolase I (EC 3.5.4.16). Genes: folE (C7I36_15530, A0A2P7QHT9)
  GTP + H2O = 7,8-dihydroneopterin 3'-triphosphate + formate + H(+) [RHEA:17473]
